Glycine, serine and threonine metabolism - Acinonyx jubatus (cheetah)
KEGG pathway aju00260
Organism: Acinonyx jubatus (cheetah) (Eukaryotes > Animals > Mammals > Carnivora)
Derived from the reference map by orthology, which does not show that the pathway is active here.
Class: Metabolism > Amino acid metabolism

Serine is derived from 3-phospho-D-glycerate, an intermediate of glycolysis, and glycine is derived from serine. Threonine is an essential amino acid, which animals cannot synthesize. In bacteria and plants, threonine is derived from aspartate.

[Serine biosynthesis, glycerate-3P => serine (module M00020, complete in this genome)]
(1) 3-Phospho-D-glycerate <=> 3-Phosphonooxypyruvate. 3-Phospho-D-glycerate + NAD+ <=> 3-Phosphonooxypyruvate + NADH + H+ (R01513, EC 1.1.1.95). Catalysed by D-3-phosphoglycerate dehydrogenase / 2-oxoglutarate reductase: PHGDH (106978498).
(2) 3-Phosphonooxypyruvate <=> O-Phospho-L-serine. O-Phospho-L-serine + 2-Oxoglutarate <=> 3-Phosphonooxypyruvate + L-Glutamate (R04173, EC 2.6.1.52). Catalysed by phosphoserine aminotransferase: PSAT1 (106975319).
(3) O-Phospho-L-serine => L-Serine. O-Phospho-L-serine + H2O <=> L-Serine + Orthophosphate (R00582, EC 3.1.3.3). Catalysed by phosphoserine phosphatase: PSPH (106972853).

[Betaine biosynthesis, choline => betaine (module M00555, complete in this genome)]
(1) Choline => Betaine aldehyde. Choline + Acceptor <=> Betaine aldehyde + Reduced acceptor (R01025, EC 1.1.99.1). Catalysed by choline dehydrogenase: CHDH (106987035).
(2) Betaine aldehyde => Betaine. Betaine aldehyde + NAD+ + H2O <=> Betaine + NADH + 2 H+ (R02565, EC 1.2.1.8). Catalysed by aldehyde dehydrogenase family 7 member A1: ALDH7A1 (106970741). Alternatively: Betaine aldehyde + NADP+ + H2O <=> Betaine + NADPH + 2 H+ (R02566, EC 1.2.1.8). Catalysed by aldehyde dehydrogenase family 7 member A1: ALDH7A1.

[Glycine cleavage system (module M00621, complete in this genome)]
(1) Glycine + Lipoylprotein <=> [Protein]-S8-aminomethyldihydrolipoyllysine + CO2 (R03425, EC 1.4.4.2). Catalysed by glycine cleavage system P protein (glycine dehydrogenase): GLDC (106985302).
(2) [Protein]-S8-aminomethyldihydrolipoyllysine + Tetrahydrofolate <=> Dihydrolipoylprotein + 5,10-Methylenetetrahydrofolate + Ammonia (R04125, EC 2.1.2.10). Catalysed by glycine cleavage system T protein (aminomethyltransferase): AMT (106979240).
(3) Dihydrolipoylprotein => Lipoylprotein. Dihydrolipoylprotein + NAD+ <=> Lipoylprotein + NADH + H+ (R03815, EC 1.8.1.4). Catalysed by dihydrolipoyl dehydrogenase: DLD (106980658).
(4) From the substrate of step 2: Glycine + Tetrahydrofolate => Ammonia + 5,10-Methylenetetrahydrofolate. Glycine + Tetrahydrofolate + NAD+ <=> 5,10-Methylenetetrahydrofolate + Ammonia + CO2 + NADH + H+ (R01221, EC 1.4.1.27). Catalysed by glycine cleavage system P protein (glycine dehydrogenase): GLDC; dihydrolipoyl dehydrogenase: DLD; glycine cleavage system T protein (aminomethyltransferase): AMT; glycine cleavage system H protein: GCSH (106984005), 106988727.

[Betaine metabolism, animals, betaine => glycine (module M00974, complete in this genome)]
(1) Betaine => N,N-Dimethylglycine. Betaine + L-Homocysteine <=> N,N-Dimethylglycine + L-Methionine (R02821, EC 2.1.1.5). Catalysed by betaine-homocysteine S-methyltransferase: BHMT (106974816).
(2) N,N-Dimethylglycine => Sarcosine. N,N-Dimethylglycine + Tetrahydrofolate + Electron-transferring flavoprotein <=> Sarcosine + 5,10-Methylenetetrahydrofolate + Reduced electron-transferring flavoprotein (R01565, EC 1.5.8.4). Catalysed by dimethylglycine dehydrogenase: DMGDH (106974795).
(3) Sarcosine => Glycine. Sarcosine + Tetrahydrofolate + Electron-transferring flavoprotein <=> Glycine + 5,10-Methylenetetrahydrofolate + Reduced electron-transferring flavoprotein (R00611, EC 1.5.8.3). Catalysed by sarcosine dehydrogenase: SARDH (106988257).

[Cysteine biosynthesis, homocysteine + serine => cysteine (module M00338, complete in this genome)]
(1) L-Serine + L-Homocysteine => L-Cystathionine. L-Serine + L-Homocysteine <=> L-Cystathionine + H2O (R01290, EC 4.2.1.22). Catalysed by cystathionine beta-synthase: CBS (106985645).
(2) L-Cystathionine <=> L-Cysteine. L-Cystathionine + H2O <=> L-Cysteine + Ammonia + 2-Oxobutanoate (R01001, EC 4.4.1.1). Catalysed by cystathionine gamma-lyase: CTH (106982700).

[Creatine pathway (module M00047, complete in this genome)]
(1) L-Arginine => Guanidinoacetate. L-Arginine + Glycine <=> L-Ornithine + Guanidinoacetate (R00565, EC 2.1.4.1). Catalysed by glycine amidinotransferase: GATM (106986286).
(2) Guanidinoacetate => Creatine. S-Adenosyl-L-methionine + Guanidinoacetate <=> S-Adenosyl-L-homocysteine + Creatine (R01883, EC 2.1.1.2). Catalysed by guanidinoacetate N-methyltransferase: GAMT (106983718).
(3) Creatine => Phosphocreatine. ATP + Creatine <=> ADP + Phosphocreatine (R01881, EC 2.7.3.2). Catalysed by creatine kinase: CKMT2 (106967947), 106968486, CKB (106975960); creatine kinase M-type: CKM (106973648).
(4) Phosphocreatine => Creatinine. Phosphocreatine <=> Creatinine + Orthophosphate (R07420). Non-enzymatic.

[Further reactions]
- Sarcosine => Glycine. Sarcosine + H2O + Oxygen <=> Glycine + Formaldehyde + Hydrogen peroxide (R00610, EC 1.5.3.1). Catalysed by sarcosine oxidase / L-pipecolate oxidase: PIPOX (106983269).
- Glycine <=> L-Serine. 5,10-Methylenetetrahydrofolate + Glycine + H2O <=> Tetrahydrofolate + L-Serine (R00945, EC 2.1.2.1). Catalysed by glycine hydroxymethyltransferase: SHMT1 (106981427), SHMT2 (106975854).
- L-Serine => Pyruvate. L-Serine <=> Pyruvate + Ammonia (R00220, EC 4.3.1.17, 4.3.1.19). Catalysed by L-serine/L-threonine ammonia-lyase: SDS (106982073), SDSL (106982100).
- L-Threonine <=> Glycine. L-Threonine <=> Glycine + Acetaldehyde (R00751, EC 4.1.2.48). Catalysed by threonine aldolase: 106981894.
- Glycine => Glyoxylate. Glycine + H2O + Oxygen <=> Glyoxylate + Ammonia + Hydrogen peroxide (R00366, EC 1.4.3.3). Catalysed by D-amino-acid oxidase: DAO (106978240).
- Glycine <=> Sarcosine. S-Adenosyl-L-methionine + Glycine <=> S-Adenosyl-L-homocysteine + Sarcosine (R00367, EC 2.1.1.20). Catalysed by glycine N-methyltransferase: GNMT (106973967).
- Glycine <=> L-2-Amino-3-oxobutanoic acid. Acetyl-CoA + Glycine <=> CoA + L-2-Amino-3-oxobutanoic acid (R00371, EC 2.3.1.29). Catalysed by glycine C-acetyltransferase: GCAT (106981020).
- Aminoacetone => Methylglyoxal. Aminoacetone + H2O + Oxygen <=> Methylglyoxal + Ammonia + Hydrogen peroxide (R02529, EC 1.4.3.21, 1.4.3.4). Catalysed by monoamine oxidase: 106972520, MAOB (106972743); primary-amine oxidase: AOC2 (106972620), 113598066, AOC3 (106989832).
- Glycine <=> Glyoxylate. Glycine + 2-Oxoglutarate <=> Glyoxylate + L-Glutamate (R00372, EC 2.6.1.44). Catalysed by alanine-glyoxylate transaminase / (R)-3-amino-2-methylpropionate-pyruvate transaminase: AGXT2 (106980604); alanine-glyoxylate transaminase / serine-glyoxylate transaminase / serine-pyruvate transaminase: AGXT (106984612).
- Glycine => 5-Aminolevulinate. Succinyl-CoA + Glycine <=> 5-Aminolevulinate + CoA + CO2 (R00830, EC 2.3.1.37). Catalysed by 5-aminolevulinate synthase: ALAS2 (106986505), ALAS1 (106987031).
- Glycine <=> L-Allothreonine. L-Allothreonine <=> Glycine + Acetaldehyde (R06171, EC 4.1.2.48). Catalysed by threonine aldolase: 106981894.
- L-Threonine => 2-Oxobutanoate. L-Threonine <=> 2-Oxobutanoate + Ammonia (R00996, EC 4.3.1.19). Catalysed by L-serine/L-threonine ammonia-lyase: SDS, SDSL.
- L-Threonine => L-2-Amino-3-oxobutanoic acid. L-Threonine + NAD+ <=> L-2-Amino-3-oxobutanoic acid + NADH + H+ (R01465, EC 1.1.1.103). Catalysed by threonine 3-dehydrogenase: 106975805.
- L-Serine <=> Hydroxypyruvate. L-Serine + Pyruvate <=> Hydroxypyruvate + L-Alanine (R00585, EC 2.6.1.51). Catalysed by alanine-glyoxylate transaminase / serine-glyoxylate transaminase / serine-pyruvate transaminase: AGXT.
- L-Serine <=> Glycine. L-Serine + Glyoxylate <=> Hydroxypyruvate + Glycine (R00588, EC 2.6.1.45). Catalysed by alanine-glyoxylate transaminase / serine-glyoxylate transaminase / serine-pyruvate transaminase: AGXT.
- L-Serine <=> D-Serine (R00589, EC 5.1.1.18). Catalysed by serine racemase: SRR (106983203).
- L-Serine => L-Cysteine. L-Serine + Hydrogen sulfide <=> L-Cysteine + H2O (R00891, EC 4.2.1.22). Catalysed by cystathionine beta-synthase: CBS.
- D-Glycerate <=> Hydroxypyruvate. D-Glycerate + NAD+ <=> Hydroxypyruvate + NADH + H+ (R01388, EC 1.1.1.81). Catalysed by glyoxylate/hydroxypyruvate reductase: GRHPR (106981283).
- D-Glycerate <=> Hydroxypyruvate. D-Glycerate + NADP+ <=> Hydroxypyruvate + NADPH + H+ (R01392, EC 1.1.1.79, 1.1.1.81). Catalysed by glyoxylate/hydroxypyruvate reductase: GRHPR.
- D-Glycerate => 2-Phospho-D-glycerate. D-Glycerate + ATP <=> 2-Phospho-D-glycerate + ADP (R08572, EC 2.7.1.165). Catalysed by glycerate 2-kinase: GLYCTK (106987034).
- 2-Phospho-D-glycerate <=> 3-Phospho-D-glycerate (R01518, EC 5.4.2.11). Catalysed by 2,3-bisphosphoglycerate-dependent phosphoglycerate mutase: PGAM2 (106968208), PGAM1 (106966927); bisphosphoglycerate/phosphoglycerate mutase: BPGM (106975708).

[Compounds on the reference map, across all species]
CO2; Ammonia; Pyruvate; Glycine; Glyoxylate; L-Aspartate; L-Serine; L-Tryptophan; L-Cysteine; Tetrahydrofolate; 2-Oxobutanoate; Choline; 5,10-Methylenetetrahydrofolate; Hydroxypyruvate; L-Threonine; 3-Phospho-D-glycerate; Sarcosine; D-Glycerate; L-Homoserine; Creatine; 5-Aminolevulinate; L-Aspartate 4-semialdehyde; Methylglyoxal; Betaine aldehyde; Guanidinoacetate; 2-Phospho-D-glycerate; Betaine; D-Serine; 1,3-Diaminopropane; O-Phospho-L-serine; N,N-Dimethylglycine; O-Phospho-L-homoserine; [Protein]-S8-aminomethyldihydrolipoyllysine; Aminoacetone; Lipoylprotein; L-Cystathionine; Phosphatidylserine; Dihydrolipoylprotein; 4-Phospho-L-aspartate; (R)-1-Aminopropan-2-ol; 3-Phosphonooxypyruvate; L-2,4-Diaminobutanoate; L-2-Amino-3-oxobutanoic acid; L-Allothreonine; Ectoine; N(gamma)-Acetyldiaminobutyrate; 5-Hydroxyectoine; N(alpha)-Acetyl-L-2,4-diaminobutyrate

[Modules complete in this genome]
- Serine biosynthesis, glycerate-3P => serine (M00020)
- Cysteine biosynthesis, homocysteine + serine => cysteine (M00338)
- Creatine pathway (M00047)
- Betaine biosynthesis, choline => betaine (M00555)
- Glycine cleavage system (M00621)
- Betaine metabolism, animals, betaine => glycine (M00974)

[Related pathways]
- Glycolysis / Gluconeogenesis; Citrate cycle (TCA cycle); Purine metabolism; Alanine, aspartate and glutamate metabolism; Cysteine and methionine metabolism; Valine, leucine and isoleucine biosynthesis; Arginine and proline metabolism; D-Amino acid metabolism; Glycerophospholipid metabolism; Sphingolipid metabolism; Pyruvate metabolism; Glyoxylate and dicarboxylate metabolism; Propanoate metabolism; Porphyrin metabolism; Sulfur metabolism
